Target: A0A8I6GB94
Organism: Rattus norvegicus (translated from human by orthology)
Identifier: A0A8I6GB94

Regulation collected from pathway and interaction resources:
A6J4J4 acts on A0A8I6GB94 [SPIKE; PMID 17525332]
Binding partners, no direction known: A6JJR8 [SPIKE; PMID 20936779]